A KEGG organism pathway
Organism: Desulfocurvibacter africanus subsp. africanus (Prokaryotes > Bacteria > Thermodesulfobacteriota > Desulfocurvibacter)
The steps and any description are KEGG's general ones. This genome's genes are matched to them by orthology.
Only part of this genome's gene assignments is listed here.

## Reactions
  Succinate + Quinone => Fumarate + Hydroquinone. Quinone + Succinate <=> Hydroquinone + Fumarate (R02164, EC 1.3.5.1). Catalysed by succinate dehydrogenase flavoprotein subunit: Desaf_1687.
  Ubiquinone + NADH + H+ => Ubiquinol + NAD+. Ubiquinone + NADH + H+ + 4 H+ <=> Ubiquinol + NAD+ + 4 H+ (R11945, EC 7.1.1.2). Catalysed by NAD(P)H-quinone oxidoreductase subunit 3: Desaf_1627.

## Other genes on the map
  Desaf_0746: ATP synthase subunit b [K02109]
  Desaf_1581: ATP synthase subunit delta [K02113]
  Desaf_0751: alternate F1F0 ATPase, F1 subunit epsilon [K02114]
  Desaf_1585: ATP synthase epsilon chain [K02114]

Name of this pathway: Oxidative phosphorylation - Desulfocurvibacter africanus subsp. africanus
KEGG pathway daf00190
Class: Metabolism > Energy metabolism

## Modules complete in this genome
  F-type ATPase, prokaryotes and chloroplasts (M00157)
